EMBL GEMs Novibacillus thermophilus SG 1: Methylglyoxal Metabolism
Organism: Novibacillus thermophilus SG 1
5 reactions and 8 genes.
The model file names no subsystems; reactions are grouped by the subsystem or pathway that their identifiers have in BiGG, VMH, KEGG or MetaCyc, so a group may be only a fragment of its pathway.

1. Lacaldehyde reductase (R-propane-1,2-diol forming) (LCARR), EC 1.1.1.77
   H+ + D-Lactaldehyde + NADH <-> (R)-Propane-1,2-diol + NAD+  (cytosol)
   Genes: WP_077719856.1

2. Methylglyoxal synthase (MGSA), EC 4.2.3.3
   Dihydroxyacetone phosphate -> Methylglyoxal + Phosphate  (cytosol)
   Genes: WP_077718564.1 or WP_077720593.1 (can also be spontaneous)

3. Aldose reductase (methylglyoxal) (ALR2), EC 1.1.1.-
   H+ + Methylglyoxal + NADPH -> Acetol + NADP+  (cytosol)
   Genes: WP_077718432.1 or WP_077719841.1

4. Lactoylglutathione lyase (LGTHL), EC 4.4.1.5
   Reduced glutathione + Methylglyoxal -> (R)-S-Lactoylglutathione  (cytosol)
   Genes: WP_077721299.1

5. Hydroxyacylglutathione hydrolase (GLYOX), EC 3.1.2.6
   H2O + (R)-S-Lactoylglutathione -> Reduced glutathione + H+ + D-Lactate  (cytosol)
   Genes: WP_077719364.1 or WP_077720558.1